Regulation of TNFR1 signaling

Organism: Drosophila melanogaster
Source: Reactome R-DME-5357905; GO: regulation of tumor necrosis factor-mediated signaling pathway (GO:0010803)

Inferred computationally, by protein orthology, from the curated human pathway; names of forms and residue numbers follow that pathway's proteins.

Evidence (PubMed): 22435550, 17440097, 16953224, 12724336, 11432772

Part of: TNF signaling

Steps, following the curated links (steps without a link are placed after those that make their inputs):

Step 1: MIB2 ubiquitinates CYLD at K338, K530
MIB2:CYLD:UBE2D2 → MIB2 + K48polyUb-K338, K530-CYLD + Ub-C85-UBE2D1 (eff)
Takes place in: cytosol
Catalysed by: MIB2:CYLD:UBE2D2, ubiquitin-protein transferase activity (active unit: MIB2) (EC 6.3.2.19)
Where:
  MIB2:CYLD:UBE2D2 = complex of MIB2, Ub:UBE2D2, CYLD
  Ub:UBE2D2 = complex of ubiquitin, Ghost homologue of Ub-C85-UBE2D2
  ubiquitin = any of UBI-P63E 12 (RpL40), Ubi-p5E(1-76), UBI-P63E 1, UBI-P63E 2, UBI-P63E 3, UBI-P63E 11 (RpS27A), RpS27A(77-152)
  K48polyUb-K338, K530-CYLD: with ubiquitinylated lysine at 338, ubiquitinylated lysine at 530
  Ub-C85-UBE2D1 (eff): with S-(glycyl)-L-cysteine (Cys-Gly) at 85
Evidence (PubMed): 36171264, 33469115, 25565632, 29642005, 31366726

Step 2: MIB2 binds CFLAR
MIB2 + Homologues of CFLAR(1-480) + Ub:UBE2D1,2,3 → CFLAR:MIB2:Ub:UBE2D1
Takes place in: cytosol
Where:
  Homologues of CFLAR(1-480) = any of Drice(1-480), Dcp-1, Damm(1-480), Strica(1-480), Decay(1-480)
  Ub:UBE2D1,2,3 = complex of ubiquitin, Ub-C85-UBE2D1 (eff)
  CFLAR:MIB2:Ub:UBE2D1 = complex of MIB2, Homologues of CFLAR(1-480), Ub:UBE2D1,2,3
Evidence (PubMed): 19710364, 21903422, 33469115, 33644958, 29642005, 30467385, 12887920, 36171264, 21896478, 25565632, 25142606, 35522161, 22017428
Followed by: step 3

Step 3: MIB2 ubiquitinates CFLAR
CFLAR:MIB2:Ub:UBE2D1 → Homologues of K63polyUb-CFLAR(1-480) + MIB2 + Ub-C85-UBE2D1 (eff)
Takes place in: cytosol
Catalysed by: CFLAR:MIB2:Ub:UBE2D1, ubiquitin-protein transferase activity (active unit: MIB2) (EC 6.3.2.19)
Where:
  Homologues of K63polyUb-CFLAR(1-480) = any of K63polyUb-CFLAR(1-480) (Drice), Dcp-1 {ubiquitinylated lysine at 460, ubiquitinylated lysine at 462, ubiquitinylated lysine at 473, ubiquitinylated lysine at 474}, K63polyUb-CFLAR(1-480) (Damm), K63polyUb-CFLAR(1-480) (Strica), K63polyUb-CFLAR(1-480) (Decay)
  K63polyUb-CFLAR(1-480) (Drice): with ubiquitinylated lysine at 460, ubiquitinylated lysine at 462, ubiquitinylated lysine at 473, ubiquitinylated lysine at 474
  K63polyUb-CFLAR(1-480) (Damm): with ubiquitinylated lysine at 460, ubiquitinylated lysine at 462, ubiquitinylated lysine at 473, ubiquitinylated lysine at 474
  K63polyUb-CFLAR(1-480) (Strica): with ubiquitinylated lysine at 460, ubiquitinylated lysine at 462, ubiquitinylated lysine at 473, ubiquitinylated lysine at 474
  K63polyUb-CFLAR(1-480) (Decay): with ubiquitinylated lysine at 460, ubiquitinylated lysine at 462, ubiquitinylated lysine at 473, ubiquitinylated lysine at 474
Evidence (PubMed): 26990987, 33469115, 20951169, 29642005, 31366726

Step 4: FLIP(L) and procaspase-8 form heterodimer in TNF signaling
Homologues of CFLAR(1-480) + Homologues of CASP8(1-479) + TRADD:TRAF2:RIPK1:FADD → TRADD:TRAF2:RIP1:FADD:procaspase-8:FLIP(L)
Takes place in: cytosol
Inhibited by: Homologues of K63polyUb-CFLAR(1-480)
Where:
  Homologues of CASP8(1-479) = any of Drice(1-479), Dcp-1, Damm(1-479), Strica(1-479), Decay(1-479)
  TRADD:TRAF2:RIPK1:FADD = complex of TRAF2:TRADD:RIPK1, 2 FADD
  TRAF2:TRADD:RIPK1 = complex of 3 Traf-like(2-501), 3 Ghost homologue of TRADD, RIPK1 (slpr)
  TRADD:TRAF2:RIP1:FADD:procaspase-8:FLIP(L) = complex of Homologues of CFLAR(1-480), Homologues of CASP8(1-479), TRADD:TRAF2:RIPK1:FADD
Evidence (PubMed): 20951169, 26494467, 11463813, 12887920, 28462525, 27746017, 18838202, 19416807, 12620240, 20218968, 24577104, 26990987, 18256533, 12861043, 11359904, 15209560
Followed by: step 5
Leads on, in another pathway, to: Caspase-8 and FLIP(L) processing at DISC (in Regulation by c-FLIP)

Step 5: Caspase-8 and FLIP(L) processing at TNFR signaling complex
TRADD:TRAF2:RIP1:FADD:procaspase-8:FLIP(L) [cytosol] → DISC:p43/p41CASP8:p43 FLIP(L) [plasma membrane] + Homologues of CFLAR(377-480) [cytosol]
Where:
  DISC:p43/p41CASP8:p43 FLIP(L) = complex of Homologues of CASP8(1-374), Homologues of CFLAR(1-376), TRADD:TRAF2:RIPK1:FADD
  Homologues of CASP8(1-374) = any of Drice(1-374), Dcp-1, Damm(1-374), Strica(1-374), Decay(1-374)
  Homologues of CFLAR(1-376) = any of Drice(1-376), Dcp-1, Damm(1-376), Strica(1-376), Decay(1-376)
  Homologues of CFLAR(377-480) = any of Drice(377-480), Dcp-1, Damm(377-480), Strica(377-480), Decay(377-480)
Evidence (PubMed): 15024054, 21368763, 19683492, 28462525, 21235526, 9217161, 19416807, 10837247, 26990987, 19278658, 31827281, 12110583, 21737330
Followed by: step 6

Step 6: RIPK1 is cleaved by CASP8:FLIP(L)
DISC:p43/p41CASP8:p43 FLIP(L) [plasma membrane] → TRADD:TRAF2:RIPK1(325-671):FADD:p43/p41CASP8:p43 FLIP(L) [cytosol] + RIPK1(1-324) (slpr) [cytosol]
Catalysed by: DISC:p43/p41CASP8:p43 FLIP(L) [plasma membrane], cysteine-type endopeptidase activity (active unit: Homologues of CASP8(1-374)) (EC 3.4.22.-)
Where:
  TRADD:TRAF2:RIPK1(325-671):FADD:p43/p41CASP8:p43 FLIP(L) = complex of Homologues of CASP8(1-374), Homologues of CFLAR(1-376), TRAF2:TRADD:RIPK1(325-671):FADD
  TRAF2:TRADD:RIPK1(325-671):FADD = complex of RIPK1(325-671) (slpr), 3 Traf-like(2-501), 3 Ghost homologue of TRADD, 2 FADD
Evidence (PubMed): 24098568, 21368763, 19683492, 28462525, 21235526, 19416807, 29440439, 10521396, 30867408, 22297296, 21368762, 31827281, 31511692, 16603398, 31827280, 10969767

Step 7: RACK1 binds IKKA:IKKB:NEMO
RACK1 + CHUK:IKBKB:IKBKG → IKKA:IKKB:NEMO:RACK1
Takes place in: cytosol
Where:
  CHUK:IKBKB:IKBKG = complex of CHUK (IKKbeta), IKBKB (IKKbeta), IKBKG (key)
  IKKA:IKKB:NEMO:RACK1 = complex of RACK1, CHUK:IKBKB:IKBKG
Evidence (PubMed): 24323043

Step 8: CYLD is phosphorylated by IKK
ATP + CYLD → phospho-CYLD + ADP
Takes place in: cytosol
Catalysed by: IKBKG:p-S176,S180-CHUK:p-S177,S181-IKBKB, protein serine/threonine kinase activity (active unit: p-S177,S181-IKBKB (IKKbeta)) (EC 2.7.11.-)
Where:
  phospho-CYLD: with O-phospho-L-serine at 418
  IKBKG:p-S176,S180-CHUK:p-S177,S181-IKBKB = complex of p-S176,S180-CHUK (IKKbeta), p-S177,S181-IKBKB (IKKbeta), IKBKG (key)
  p-S176,S180-CHUK (IKKbeta): with O-phospho-L-serine at 176, O-phospho-L-serine at 180
  p-S177,S181-IKBKB (IKKbeta): with O-phospho-L-serine at 177, O-phospho-L-serine at 181
Evidence (PubMed): 19481526, 15870263

Step 9: RIPK1 is cleaved by CASP8
TRADD:TRAF2:RIPK1:FADD → TRAF2:TRADD:RIPK1(325-671):FADD + RIPK1(1-324) (slpr)
Takes place in: cytosol
Catalysed by: active caspase-8, cysteine-type endopeptidase activity (active unit: Caspase-8 dimer) (EC 3.4.22.-)
Where:
  active caspase-8 = complex of 2 Caspase-8 dimer
  Caspase-8 dimer = complex of Homologues of CASP8(385-479), Homologues of CASP8(217-374)
  Homologues of CASP8(385-479) = any of Drice(385-479), Dcp-1, Damm(385-479), Strica(385-479), Decay(385-479)
  Homologues of CASP8(217-374) = any of Drice(217-374), Dcp-1, Damm(217-374), Strica(217-374), Decay(217-374)
Evidence (PubMed): 24098568, 7531702, 21235526, 23202447, 19416807, 29440439, 10521396, 30867408, 22297296, 21368762, 31827281, 31511692, 16603398, 31827280, 10969767

Step 10: OPTN binds CASP8
Homologues of CASP8(1-479) + OPTN (key) → OPTN:CASP8
Takes place in: cytosol
Where:
  OPTN:CASP8 = complex of Homologues of CASP8(1-479), OPTN (key)
Evidence (PubMed): 27552911, 17702576, 17306544, 30467385, 12887920, 19340308, 26677802, 29875767, 24244017, 24129419, 20308068, 26085213, 21408173, 25801023, 28456633, 22017428

Step 11: TRAF1 is cleaved by caspases
Traf-like(1-416) → Traf-like(1-163) + Traf-like(164-416)
Takes place in: cytosol
Catalysed by: active caspase-8, cysteine-type endopeptidase activity (active unit: Caspase-8 dimer) (EC 3.4.22.-)
Evidence (PubMed): 10692572, 11098060, 11181075, 12709429

Members (18): CYLD, Damm, Dcp-1, Decay, Drice, Fadd, IKKbeta, Rack1, RpL40, RpS27A, Strica, Traf-like, Ubi-p5E, Ubi-p63E, eff, key, mib2, slpr